EMBL GEMs Halanaerobium congolense WG6: Transport
Organism: Halanaerobium congolense WG6
67 reactions and 82 genes.
The model file names no subsystems; reactions are grouped by the subsystem or pathway that their identifiers have in BiGG, VMH, KEGG or MetaCyc, so a group may be only a fragment of its pathway.

1. 3  AMP transport inout via proton symport (3AMPt6)
   3'-AMP [extracellular space] + H+ [extracellular space] ⇌ H+ [cytosol] + 3'-AMP [cytosol]

2. 3  CMP transport in via proton symport (3CMPt6)
   3'-cmp [extracellular space] + H+ [extracellular space] ⇌ H+ [cytosol] + 3'-cmp [cytosol]

3. Guanosine 3  phsophate transport inout via proton symport (3GMPt6)
   3'-GMP [extracellular space] + H+ [extracellular space] ⇌ H+ [cytosol] + 3'-GMP [cytosol]

4. 3  UMP transport in via proton symport (3UMPt6)
   3'-UMP [extracellular space] + H+ [extracellular space] ⇌ H+ [cytosol] + 3'-UMP [cytosol]

5. 6 Phospho D gluconate transport inout via proton symport (6PGCt6)
   H+ [extracellular space] + 6-Phospho-D-gluconate [extracellular space] ⇌ 6-Phospho-D-gluconate [cytosol] + H+ [cytosol]

6. L arabinitol transport via passive diffusion (ABTt_1)
   L Arabinitol [extracellular space] ⇌ L Arabinitol [cytosol]

7. N-Acetyl-D-glucosamine transport via PEP:Pyr PTS (ACGApts)
   Phosphoenolpyruvate [cytosol] + N-Acetyl-D-glucosamine [extracellular space] → N-Acetyl-D-glucosamine 6-phosphate [cytosol] + Pyruvate [cytosol]
   Genes: WP_073158762.1 and ptsP and nagE

8. L-alanine transport via ABC system (ALAabc)
   ATP [cytosol] + H2O [cytosol] + L-Alanine [extracellular space] → ADP [cytosol] + L-Alanine [cytosol] + H+ [cytosol] + Phosphate [cytosol]
   Genes: C7954_RS01675 and C7954_RS01685 and C7954_RS01690 and WP_089655112.1 and WP_089655113.1

9. L-arabinose transport via ABC system (ARBabc), EC 3.6.3.17
   ATP [cytosol] + H2O [cytosol] + L-Arabinose [extracellular space] → ADP [cytosol] + L-Arabinose [cytosol] + H+ [cytosol] + Phosphate [cytosol]
   Genes: C7954_RS02570

10. L-arabinose transport via proton symport (ARBt2r)
   L-Arabinose [extracellular space] + H+ [extracellular space] ⇌ L-Arabinose [cytosol] + H+ [cytosol]
   Genes: WP_089716779.1

11. Calcium efflux  via ABC system (CA2abc1), EC 3.6.3, 3.6.3.8
   ATP [cytosol] + Calcium [cytosol] + H2O [cytosol] → ADP [cytosol] + H+ [cytosol] + Phosphate [cytosol] + Calcium [extracellular space]
   Genes: WP_089716160.1

12. Cadmium transport out via ABC system (CD2abc1), EC 3.6.3.46
   ATP [cytosol] + Cadmium [cytosol] + H2O [cytosol] → ADP [cytosol] + H+ [cytosol] + Phosphate [cytosol] + Cadmium [extracellular space]
   Genes: WP_089656063.1 or WP_089717177.1

13. Cadminum transport out via antiport (CD2t4)
   Cadmium [cytosol] + H+ [extracellular space] + Potassium [extracellular space] → H+ [cytosol] + Potassium [cytosol] + Cadmium [extracellular space]
   Genes: C7954_RS03030

14. Choline transport via ABC system (CHLabc)
   ATP [cytosol] + H2O [cytosol] + Choline [extracellular space] → ADP [cytosol] + Choline [cytosol] + H+ [cytosol] + Phosphate [cytosol]

15. Citrate transport in via Ni complex (CITt12)
   Citrate [extracellular space] + H+ [extracellular space] + Nickel [extracellular space] → Citrate [cytosol] + H+ [cytosol] + Nickel [cytosol]

16. Copper export via ATPase (Cut1), EC 3.6.3.4
   ATP [cytosol] + Cu2+ [cytosol] + H2O [cytosol] → ADP [cytosol] + H+ [cytosol] + Phosphate [cytosol] + Cu2+ [extracellular space]
   Genes: WP_089656058.1 or WP_089656064.1 or WP_089717166.1

17. D-alanine transport via proton symport (DALAt2r)
   D-Alanine [extracellular space] + H+ [extracellular space] ⇌ D-Alanine [cytosol] + H+ [cytosol]
   Genes: WP_089716510.1

18. Dodecanoate transport via proton symport (DDCAt2pp)
   Dodecanoate (n-C12:0) [periplasm] + H+ [periplasm] → Dodecanoate (n-C12:0) [cytosol] + H+ [cytosol]

19. Dextrin transport in via proton symport (DEXTRINt2)
   H+ [extracellular space] + Dextrin [extracellular space] → H+ [cytosol] + Dextrin [cytosol]

20. Dipeptide transport via ABC system  cgly (DIPEPabc15)
   ATP [cytosol] + H2O [cytosol] + Cys-Gly [extracellular space] → ADP [cytosol] + Cys-Gly [cytosol] + H+ [cytosol] + Phosphate [cytosol]
   Genes: C7954_RS06285 and WP_089716228.1 and WP_089716230.1 and WP_089717802.1

21. D-serine transport via proton symport (DSERt2)
   H+ [extracellular space] + D-Serine [extracellular space] ⇌ H+ [cytosol] + D-Serine [cytosol]
   Genes: WP_089716510.1

22. Iron (II) transport via ABC system (FE2abc)
   ATP [cytosol] + H2O [cytosol] + Fe2+ [extracellular space] → ADP [cytosol] + Fe2+ [cytosol] + H+ [cytosol] + Phosphate [cytosol]
   Genes: WP_073157273.1 or obgE or (C7954_RS02380 and WP_073157273.1)

23. Folate transport via proton simport (FOLt)
   H+ [extracellular space] + Folate [extracellular space] ⇌ H+ [cytosol] + Folate [cytosol]

24. D-fructose transport via PEP:Pyr PTS (FRUpts)
   Phosphoenolpyruvate [cytosol] + D-Fructose [extracellular space] → D-Fructose 1-phosphate [cytosol] + Pyruvate [cytosol]
   Genes: (C7954_RS12560 and WP_073160885.1) or (WP_073158762.1 and C7954_RS12555 and ptsP)

25. D-galactonate transport via proton symport, reversible (GALCTNt2r)
   D-Galactonate [extracellular space] + H+ [extracellular space] ⇌ D-Galactonate [cytosol] + H+ [cytosol]

26. Galactitol transport via PEP:Pyr PTS (GALTpts)
   Phosphoenolpyruvate [cytosol] + Galactitol [extracellular space] → Galactitol 1-phosphate [cytosol] + Pyruvate [cytosol]

27. D-glucosamine transport via PEP:Pyr PTS (GAMpts)
   Phosphoenolpyruvate [cytosol] + D-Glucosamine [extracellular space] → D-Glucosamine 6-phosphate [cytosol] + Pyruvate [cytosol]
   Genes: C7954_RS05560 and WP_073158762.1 and ptsP

28. D-glucose transport via ABC system (GLCabc), EC 3.6.3.17
   ATP [cytosol] + H2O [cytosol] + D-Glucose [extracellular space] → ADP [cytosol] + D-Glucose [cytosol] + H+ [cytosol] + Phosphate [cytosol]
   Genes: C7954_RS07060 and WP_073160520.1 and C7954_RS07065

29. D-glucose transport via PEP:Pyr PTS (GLCpts)
   Phosphoenolpyruvate [cytosol] + D-Glucose [extracellular space] → D-Glucose 6-phosphate [cytosol] + Pyruvate [cytosol]
   Genes: (C7954_RS05560 and C7954_RS05555) or (C7954_RS05560 and WP_073158762.1 and ptsP)

30. L-glutamate transport via ABC system (GLUabc), EC 3.6.3.21
   ATP [cytosol] + H2O [cytosol] + L-Glutamate [extracellular space] → ADP [cytosol] + L-Glutamate [cytosol] + H+ [cytosol] + Phosphate [cytosol]
   Genes: WP_089716076.1 and C7954_RS10480

31. Glycine betaine transport via proton symport, reversible (GLYBt2r)
   Glycine betaine [extracellular space] + H+ [extracellular space] ⇌ Glycine betaine [cytosol] + H+ [cytosol]
   Genes: WP_089716511.1

32. Sn-Glycerol 3-phosphate transport via ABC system (GLYC3Pabc), EC 3.6.3.20
   ATP [cytosol] + H2O [cytosol] + Glycerol 3-phosphate [extracellular space] → ADP [cytosol] + Glycerol 3-phosphate [cytosol] + H+ [cytosol] + Phosphate [cytosol]
   Genes: C7954_RS02290 and C7954_RS02295 and WP_089716350.1

33. Hexadecanoate transport via proton symport (HDCAt2pp)
   H+ [periplasm] + Hexadecanoate (n-C16:0) [periplasm] → H+ [cytosol] + Hexadecanoate (n-C16:0) [cytosol]
   Genes: C7954_RS04600

34. L-isoleucine transport via ABC system (ILEabc)
   ATP [cytosol] + H2O [cytosol] + L-Isoleucine [extracellular space] → ADP [cytosol] + H+ [cytosol] + L-Isoleucine [cytosol] + Phosphate [cytosol]
   Genes: C7954_RS01675 and C7954_RS01685 and C7954_RS01690 and WP_089655112.1 and WP_089655113.1

35. Potassium ABC transporter (Kabc), EC 3.6.3.12
   ATP [cytosol] + H2O [cytosol] + Potassium [extracellular space] → ADP [cytosol] + H+ [cytosol] + Potassium [cytosol] + Phosphate [cytosol]
   Genes: kdpC and WP_089655679.1 and WP_089717499.1

36. Potassium transport via uniport (facilitated diffusion) (Kt1)
   Potassium [extracellular space] → Potassium [cytosol]
   Genes: WP_089655682.1 and C7954_RS06200

37. L-leucine transport via ABC system (LEUabc)
   ATP [cytosol] + H2O [cytosol] + L-Leucine [extracellular space] → ADP [cytosol] + H+ [cytosol] + L-Leucine [cytosol] + Phosphate [cytosol]
   Genes: C7954_RS01675 and C7954_RS01685 and C7954_RS01690 and WP_089655112.1 and WP_089655113.1

38. Malate HNa lactate antiporter (MALt10)
   L-Lactate [cytosol] + Sodium [cytosol] + 2 H+ [extracellular space] + L-Malate [extracellular space] → 2 H+ [cytosol] + L-Malate [cytosol] + L-Lactate [extracellular space] + Sodium [extracellular space]
   Genes: nhaC

39. Maltose transport via ABC system (MALTabc), EC 3.6.3.19
   ATP [cytosol] + H2O [cytosol] + Maltose [extracellular space] → ADP [cytosol] + H+ [cytosol] + Maltose [cytosol] + Phosphate [cytosol]
   Genes: C7954_RS07060 and WP_073160520.1 and C7954_RS07065

40. MALTHPabc
   ATP [cytosol] + H2O [cytosol] + Maltoheptaose [extracellular space] → ADP [cytosol] + H+ [cytosol] + Maltoheptaose [cytosol] + Phosphate [cytosol]
   Genes: C7954_RS07060 and WP_073160520.1 and C7954_RS07065

41. D-mannose transport via PEP:Pyr PTS (MANpts)
   Phosphoenolpyruvate [cytosol] + D-Mannose [extracellular space] → D-Mannose 6-phosphate [cytosol] + Pyruvate [cytosol]
   Genes: WP_073160885.1 or (WP_073158762.1 and WP_073160885.1 and ptsP)

42. L-methionine transport via ABC system (METabc)
   ATP [cytosol] + H2O [cytosol] + L-Methionine [extracellular space] → ADP [cytosol] + H+ [cytosol] + L-Methionine [cytosol] + Phosphate [cytosol]
   Genes: C7954_RS06360 and C7954_RS10585 and WP_073160769.1

43. Magnesium transport in/out via permease (no H+) (MGt5)
   Magnesium [extracellular space] → Magnesium [cytosol]
   Genes: corA or WP_089716585.1

44. Manganese transport via ABC system (MNabc), EC 3.6.3.35
   ATP [cytosol] + H2O [cytosol] + Mn2+ [extracellular space] → ADP [cytosol] + H+ [cytosol] + Mn2+ [cytosol] + Phosphate [cytosol]
   Genes: WP_073157294.1 and C7954_RS02435 and C7954_RS02440

45. Sodium proton antiporter (H:NA is 2) (NAt3_2)
   Sodium [cytosol] + 2 H+ [extracellular space] → 2 H+ [cytosol] + Sodium [extracellular space]
   Genes: WP_073156089.1 or (WP_089716556.1 and WP_089716714.1)

46. Ammonia ireversible transport (periplasm) (NH4tpp_1)
   H+ [periplasm] + Ammonium [periplasm] → H+ [cytosol] + Ammonium [cytosol]
   Genes: C7954_RS09250

47. Octadecanoate transport via proton symport (OCDCAt2pp)
   H+ [periplasm] + Octadecanoate (n-C18:0) [periplasm] → H+ [cytosol] + Octadecanoate (n-C18:0) [cytosol]

48. Octadecenoate transport via proton symport (OCDCEAt2pp)
   H+ [periplasm] + Octadecenoate (n-C18:1) [periplasm] → H+ [cytosol] + Octadecenoate (n-C18:1) [cytosol]

49. PACt2r
   H+ [extracellular space] + Phenylacetic acid [extracellular space] ⇌ H+ [cytosol] + Phenylacetic acid [cytosol]

50. Phosphate transport via ABC system (PIabc), EC 3.6.3.27
   ATP [cytosol] + H2O [cytosol] + Phosphate [extracellular space] → ADP [cytosol] + H+ [cytosol] + 2 Phosphate [cytosol]
   Genes: pstB

51. Phosphate transport in/out via three Na+ symporter (PIt7)
   3 Sodium [extracellular space] + Phosphate [extracellular space] → 3 Sodium [cytosol] + Phosphate [cytosol]
   Genes: WP_073160404.1

52. Raffinose transport in via proton symport (RAFFINt2)
   H+ [extracellular space] + Raffinose [extracellular space] → H+ [cytosol] + Raffinose [cytosol]

53. Ferredoxin:NAD oxidoreductase ( 2 protons traslocation) (RNF)
   3 H+ [cytosol] + NAD+ [cytosol] + Ferredoxin (reduced form 4:2) [cytosol] → NADH [cytosol] + 2 H+ [extracellular space] + Ferredoxin (oxidized form 4:2) [cytosol]
   Genes: WP_073159047.1 and WP_073159053.1 and WP_073159055.1 and WP_089655744.1 and WP_089655745.1 and WP_089716945.1

54. Sulfate transport in via proton symport (SO4t2)
   H+ [extracellular space] + Sulfate [extracellular space] → H+ [cytosol] + Sulfate [cytosol]
   Genes: C7954_RS11710

55. Spermidine transport via ABC system (SPMDabc), EC 3.6.3.31
   ATP [cytosol] + H2O [cytosol] + Spermidine [extracellular space] → ADP [cytosol] + H+ [cytosol] + Phosphate [cytosol] + Spermidine [cytosol]

56. Sulfur diffusion (St)
   Sulfur [extracellular space] ⇌ Sulfur [cytosol]
   Genes: none (spontaneous)

57. Trehalose  transport via ABC system (TREabc)
   ATP [cytosol] + H2O [cytosol] + Trehalose [extracellular space] → ADP [cytosol] + H+ [cytosol] + Phosphate [cytosol] + Trehalose [cytosol]
   Genes: C7954_RS07060 and WP_073160520.1 and C7954_RS07065

58. L tryptophan reversible transport via proton symport (TRPt2r)
   H+ [extracellular space] + L-Tryptophan [extracellular space] ⇌ H+ [cytosol] + L-Tryptophan [cytosol]
   Genes: C7954_RS01240

59. Tetradecanoate transport via proton symport (TTDCAt2pp)
   H+ [periplasm] + Tetradecanoate (n-C14:0) [periplasm] → H+ [cytosol] + Tetradecanoate (n-C14:0) [cytosol]

60. Uracil transport in via proton symport (URAt2)
   H+ [extracellular space] + Uracil [extracellular space] → H+ [cytosol] + Uracil [cytosol]
   Genes: WP_089716869.1

61. L-valine transport via ABC system (VALabc)
   ATP [cytosol] + H2O [cytosol] + L-Valine [extracellular space] → ADP [cytosol] + H+ [cytosol] + Phosphate [cytosol] + L-Valine [cytosol]
   Genes: C7954_RS01675 and C7954_RS01685 and C7954_RS01690 and WP_089655112.1 and WP_089655113.1

62. Cobalt transport via ABC system (COabc)
   ATP [cytosol] + H2O [cytosol] + Co2+ [extracellular space] → ADP [cytosol] + Co2+ [cytosol] + H+ [cytosol] + Phosphate [cytosol]
   Genes: (WP_073157142.1 and WP_089716118.1 and WP_089716119.1) or (C7954_RS07180 and C7954_RS07185 and C7954_RS07190)

63. Cobalt (Co+2) transport via diffusion (extracellular to cytoplasm) (COBALTt5)
   Co2+ [cytosol] ⇌ Co2+ [extracellular space]
   Genes: corA

64. D-ribose transport via ABC system (RIBabc), EC 3.6.3.17
   ATP [cytosol] + H2O [cytosol] + D-Ribose [extracellular space] → ADP [cytosol] + H+ [cytosol] + Phosphate [cytosol] + D-Ribose [cytosol]
   Genes: (C7954_RS07060 and WP_073160520.1 and C7954_RS07065) or (C7954_RS01225 and WP_073156726.1 and WP_089716090.1 and WP_089717055.1) or (WP_089716090.1 and WP_089716091.1 and C7954_RS09775 and WP_089716093.1)

65. D ribose transport out via ABC system (RIBabc1)
   ATP [cytosol] + H2O [cytosol] + D-Ribose [cytosol] → ADP [cytosol] + H+ [cytosol] + Phosphate [cytosol] + D-Ribose [extracellular space]
   Genes: WP_089716090.1 and WP_089716091.1 and C7954_RS09775 and WP_089716093.1

66. Zinc transport out via antiport (ZN2t4)
   Zinc [cytosol] + H+ [extracellular space] + Potassium [extracellular space] → H+ [cytosol] + Potassium [cytosol] + Zinc [extracellular space]
   Genes: C7954_RS03030

67. Zinc transport via ABC system (ZNabc), EC 3.6.3.5
   ATP [cytosol] + H2O [cytosol] + Zinc [extracellular space] → ADP [cytosol] + H+ [cytosol] + Phosphate [cytosol] + Zinc [cytosol]
   Genes: WP_073157294.1 and C7954_RS02435 and C7954_RS02440

Genes: WP_073158762.1, ptsP, nagE, C7954_RS01675, C7954_RS01685, C7954_RS01690, WP_089655112.1, WP_089655113.1, C7954_RS02570, WP_089716779.1, WP_089716160.1, WP_089656063.1, WP_089717177.1, C7954_RS03030, WP_073157142.1, WP_089716118.1, WP_089716119.1, C7954_RS07180, C7954_RS07185, C7954_RS07190, corA, WP_089656058.1, WP_089656064.1, WP_089717166.1, WP_089716510.1, C7954_RS06285, WP_089716228.1, WP_089716230.1, WP_089717802.1, WP_073157273.1, obgE, C7954_RS02380, C7954_RS12560, WP_073160885.1, C7954_RS12555, C7954_RS05560, C7954_RS07060, WP_073160520.1, C7954_RS07065, C7954_RS05555, WP_089716076.1, C7954_RS10480, WP_089716511.1, C7954_RS02290, C7954_RS02295, WP_089716350.1, C7954_RS04600, kdpC, WP_089655679.1, WP_089717499.1, WP_089655682.1, C7954_RS06200, nhaC, C7954_RS06360, C7954_RS10585, WP_073160769.1, WP_089716585.1, WP_073157294.1, C7954_RS02435, C7954_RS02440, WP_073156089.1, WP_089716556.1, WP_089716714.1, C7954_RS09250, pstB, WP_073160404.1, C7954_RS01225, WP_073156726.1, WP_089716090.1, WP_089717055.1, WP_089716091.1, C7954_RS09775, WP_089716093.1, WP_073159047.1, WP_073159053.1, WP_073159055.1, WP_089655744.1, WP_089655745.1, WP_089716945.1, C7954_RS11710, C7954_RS01240, WP_089716869.1